Disease: Decompression Sickness
Species: Mus musculus
Database: Rat Genome Database disease ontology annotations
Description: A condition occurring as a result of exposure to a rapid fall in ambient pressure. Gases, nitrogen in particular, come out of solution and form bubbles in body fluid and blood. These gas bubbles accumulate in joint spaces and the peripheral circulation impairing tissue oxygenation causing disorientation, severe pain, and potentially death.
Identifier: DOID:9008884
Synonyms: Bends; Caisson Disease; Caisson Diseases
Parent terms: is a Barotrauma
Evidence codes: ISO sequence orthology

Genes annotated directly (2):
- Sell (selectin, lymphocyte): ISO PMID:18279101
- Egr1 (early growth response 1): ISO PMID:17310878
